Transport, Outer Membrane in Nitrosomonas eutropha C91
Subsystem of EMBL GEMs Nitrosomonas eutropha C91, a genome-scale metabolic model of Nitrosomonas eutropha C91. It holds 8 reactions and 3 genes.
The model file names no subsystems; reactions are grouped by the subsystem or pathway that their identifiers have in BiGG, VMH, KEGG or MetaCyc, so a group may be only a fragment of its pathway.

- 4-Hydroxybenzaldehyde [extracellular space] <=> 4-Hydroxybenzaldehyde [periplasm]. 4-hydroxybenzaldehyde transport via diffusion (extracellular to periplasm), no gene assigned.
- Isobutyrate [extracellular space] <=> Isobutyrate [periplasm]. Isobutyrate transport via diffusion (extracellular to periplasm), no gene assigned.
- Vanillin [extracellular space] <=> Vanillin [periplasm]. Vanillin transport via diffusion  extracellular to periplasm, no gene assigned.
- Vanillate [extracellular space] <=> Vanillate [periplasm]. Vanillate transport via diffusion  extracellular to periplasm, no gene assigned.
- Novobiocin [extracellular space] <=> Novobiocin [periplasm]. Novobiocin transport via diffusion (extracellular to periplasm), spontaneous (no gene).
- H+ [periplasm] + Novobiocin [periplasm] => H+ [cytosol] + Novobiocin [extracellular space]. Novobiocin transport via TolC system, encoded by WP_011633329.1 and WP_011635178.1 and WP_011635179.1.
- Rifampin [extracellular space] <=> Rifampin [periplasm]. Rifampin transport via diffusion (extracellular to periplasm), spontaneous (no gene).
- H+ [periplasm] + Rifampin [periplasm] => H+ [cytosol] + Rifampin [extracellular space]. Rifampin transport via TolC system, encoded by WP_011633329.1 and WP_011635178.1 and WP_011635179.1.

Genes: WP_011633329.1, WP_011635178.1, WP_011635179.1